Pathway: Sulfur relay system - Azospirillum doebereinerae
KEGG pathway adj04122
Organism: Azospirillum doebereinerae (Prokaryotes > Bacteria > Alphaproteobacteria > Azospirillum)
The steps and any description are KEGG's general ones. This genome's genes are matched to them by orthology.
Class: Genetic Information Processing > Folding, sorting and degradation

Ubiquitin and ubiquitin-like proteins (Ubls) are signalling messengers that control many cellular functions, such as cell proliferation, apoptosis, and DNA repair. It is suggested that Ub-protein modification evolved from prokaryotic sulfurtransfer systems. Molybdenum cofactor (Moco) and thiamin are sulfur-containing cofactors whose biosynthesis includes a key sulfur transfer step that uses unique sulfur carrier proteins, MoaD and ThiS. Ubiquitin, MoaD, and ThiS are all structurally related proteins whose C-termini are activated through adenylation by homologous E1-like enzymes. s2T biosynthesis may share similar chemistry with Moco and thiamin synthesis. In Saccharomyces cerevisiae, Urm1 and Uba4 function as part of a ubl protein conjugation system, though they have sequence homology to bacterial sulfur-transfer enzymes and the ability to function in sulfur transfer.

Interactions and regulation (reference wiring, genes placed by orthology)
- ACIU1J_13465 [iscS]/ACIU1J_13785 [iscS]/ACIU1J_26090 [iscS] activates ACIU1J_02305 [TST]/ACIU1J_17975 [TST].
- ACIU1J_13465 [iscS]/ACIU1J_13785 [iscS]/ACIU1J_26090 [iscS] activates ACIU1J_03200 [tusA]/ACIU1J_28065 [tusA].
- moaD/ACIU1J_06745 [moaD] binds moeB.
- moaD/ACIU1J_06745 [moaD] activates moaE.
- ACIU1J_13465 [iscS]/ACIU1J_13785 [iscS]/ACIU1J_26090 [iscS] activates moeB.

Genes
- ACIU1J_13465: cysteine desulfurase family protein [K04487; EC 2.8.1.7]
- ACIU1J_13785: cysteine desulfurase family protein [K04487; EC 2.8.1.7]
- ACIU1J_26090: cysteine desulfurase family protein [K04487; EC 2.8.1.7]
- ACIU1J_02305: rhodanese-like domain-containing protein [K01011; EC 2.8.1.1, 2.8.1.2]
- ACIU1J_17975: sulfurtransferase [K01011; EC 2.8.1.1, 2.8.1.2]
- ACIU1J_03200: sulfurtransferase TusA family protein [K04085; EC 2.8.1.-]
- ACIU1J_28065: sulfurtransferase TusA family protein [K04085; EC 2.8.1.-]
- mnmA (ACIU1J_13450): (GenBank) tRNA 2-thiouridine(34) synthase MnmA [K00566; EC 2.8.1.13]
- moaE (ACIU1J_03950): (GenBank) molybdopterin synthase catalytic subunit MoaE [K03635; EC 2.8.1.12]
- moaA (ACIU1J_01565): (GenBank) GTP 3',8-cyclase MoaA [K03639; EC 4.1.99.22]
- moaD (ACIU1J_03945): (GenBank) molybdopterin converting factor subunit 1 [K03636]
- ACIU1J_06745: MoaD/ThiS family protein [K03636]
- moeB (ACIU1J_06740): (GenBank) molybdopterin-synthase adenylyltransferase MoeB [K21147; EC 2.7.7.80, 2.7.7.-, 2.8.1.11, 2.8.1.-]
- moaC (ACIU1J_04965): (GenBank) cyclic pyranopterin monophosphate synthase MoaC [K03637; EC 4.6.1.17]
- mog (ACIU1J_19695): (GenBank) molybdopterin adenylyltransferase [K03831; EC 2.7.7.75]
- thiS (ACIU1J_10250): (GenBank) sulfur carrier protein ThiS [K03154]
